Organism: Brucella cytisi. Proteins placed by automatic annotation (unreviewed entries).

Member: preQ1 synthase (EC 1.7.1.13). Genes: queF (BLA27_01475, A0A1J6IJY3)
  7-aminomethyl-7-carbaguanine + 2 NADP(+) = 7-cyano-7-carbaguanine + 2 NADPH + 3 H(+) [RHEA:13409]
Member: tRNA-guanosine(34) preQ1 transglycosylase (EC 2.4.2.29). Genes: tgt (BLA27_17485, A0A1J6HH93)
  7-aminomethyl-7-carbaguanine + guanosine(34) in tRNA = 7-aminomethyl-7-carbaguanosine(34) in tRNA + guanine [RHEA:24104]
Member: S-adenosylmethionine:tRNA ribosyltransferase-isomerase (EC 2.4.99.17). Genes: queA (BLA27_17480, A0A1J6HIS1)
  7-aminomethyl-7-carbaguanosine(34) in tRNA + S-adenosyl-L-methionine = epoxyqueuosine(34) in tRNA + adenine + L-methionine + 2 H(+) [RHEA:32155]
Member: epoxyqueuosine reductase (EC 1.17.99.6). Genes: queG (BLA27_15575, A0A1J6I462)
  epoxyqueuosine(34) in tRNA + AH2 = queuosine(34) in tRNA + A + H2O [RHEA:32159]

Pathway: tRNA-queuosine biosynthesis (trna modification) in Brucella cytisi.
